Organism: Vidua chalybeata. Proteins placed by automatic annotation (unreviewed entries).

Sub-pathway: (S)-allantoin from urate
Step 1 of 3: factor independent urate hydroxylase (EC 1.7.3.3). Genes: Uox (VIDCHA_R10471, A0A851KYN4)
  urate + O2 + H2O = 5-hydroxyisourate + H2O2 [RHEA:21368]

Pathway: urate degradation (purine metabolism) in Vidua chalybeata.
